Pathway: Selenocompound metabolism - Serratia sp. AS12
KEGG pathway srs00450
Organism: Serratia sp. AS12 (Prokaryotes > Bacteria > Enterobacteria > Serratia)
Genes are placed on KEGG's reference pathway by orthology. The organism may not use every step.
Class: Metabolism > Metabolism of other amino acids

Reactions
- L-Selenocysteine => L-Alanine + Hydrogen selenide. L-Selenocysteine + Reduced acceptor <=> Hydrogen selenide + L-Alanine + Acceptor (R03599, EC 4.4.1.16). Catalysed by cysteine desulfurase / selenocysteine lyase: SerAS12_2125, SerAS12_2476.
- Hydrogen selenide => Selenophosphoric acid. ATP + Hydrogen selenide + H2O <=> AMP + Selenophosphoric acid + Orthophosphate (R03595, EC 2.7.9.3). Catalysed by selenide, water dikinase: SerAS12_2752.
- L-Seryl-tRNA(Sec) + Selenophosphoric acid => L-Selenocysteinyl-tRNA(Sec). L-Seryl-tRNA(Sec) + Selenophosphoric acid <=> L-Selenocysteinyl-tRNA(Sec) + Orthophosphate (R08219, EC 2.9.1.1). Catalysed by L-seryl-tRNA(Ser) seleniumtransferase: SerAS12_0048, SerAS12_4481.
- Selenate => Adenylyl selenate. ATP + Selenate <=> Diphosphate + Adenylyl selenate (R04929, EC 2.7.7.4). Catalysed by sulfate adenylyltransferase subunit 1: SerAS12_0746; sulfate adenylyltransferase subunit 2: SerAS12_0745.
- Se-Methyl-L-selenocysteine => Methaneselenol. Se-Methyl-L-selenocysteine + H2O <=> Pyruvate + Ammonia + Methaneselenol (R09366, EC 4.4.1.1). Catalysed by cystathionine gamma-lyase: SerAS12_1599.
- L-Selenocysteine => L-Selenocystathionine. O-Phosphorylhomoserine + L-Selenocysteine <=> L-Selenocystathionine + Orthophosphate (R04944, EC 2.5.1.48). Catalysed by cystathionine gamma-synthase: SerAS12_4883.
- L-Selenocystathionine => Selenohomocysteine. L-Selenocystathionine + H2O <=> Selenohomocysteine + Ammonia + Pyruvate (R04941, EC 4.4.1.13). Catalysed by cysteine-S-conjugate beta-lyase: SerAS12_3231, SerAS12_4302, SerAS12_4356; cysteine-S-conjugate beta-lyase: SerAS12_2216, SerAS12_2885.
- Selenohomocysteine => L-Selenomethionine. Selenohomocysteine + 5-Methyltetrahydropteroyltri-L-glutamate <=> L-Selenomethionine + Tetrahydropteroyltri-L-glutamate (R09365, EC 2.1.1.13, 2.1.1.14). Catalysed by 5-methyltetrahydrofolate--homocysteine methyltransferase: SerAS12_4593; 5-methyltetrahydropteroyltriglutamate--homocysteine methyltransferase: SerAS12_0198, SerAS12_3243.
- L-Selenomethionine => Methaneselenol. L-Selenomethionine + H2O <=> Methaneselenol + Ammonia + 2-Oxobutanoate (R04770, EC 4.4.1.1, 4.4.1.11). Catalysed by cystathionine gamma-lyase: SerAS12_1599; methionine-gamma-lyase: SerAS12_0733.
- L-Selenomethionine => Selenomethionyl-tRNA(Met). ATP + L-Selenomethionine + tRNA(Met) <=> AMP + Diphosphate + Selenomethionyl-tRNA(Met) (R04773, EC 6.1.1.10). Catalysed by methionyl-tRNA synthetase: SerAS12_1542.
- L-Selenocysteine => L-Selenocystathionine. O-Succinyl-L-homoserine + L-Selenocysteine <=> L-Selenocystathionine + Succinate (R04946, EC 2.5.1.48). Catalysed by cystathionine gamma-synthase: SerAS12_4883.
- Selenite => Hydrogen selenide. Hydrogen selenide + 3 NADP+ + 3 H2O <=> Selenite + 3 NADPH + 5 H+ (R03596, EC 1.8.1.9). Catalysed by thioredoxin reductase (NADPH): SerAS12_1661.
- Methylselenic acid => Methaneselenol. 2 NADPH + 2 H+ + Methylselenic acid <=> 2 NADP+ + 2 H2O + Methaneselenol (R09372, EC 1.8.1.9). Catalysed by thioredoxin reductase (NADPH): SerAS12_1661.
